Organism: Xylophilus rhododendri KACC 21265, genome GCF_009906855.1 (Betaproteobacteria); 9 of 11 orthologous groups of one pathway present.

- IlvA, Threonine deaminase (COG1171; EC 4.3.1.19): GT347_RS09975 (WP_160551810.1, 531 aa), GT347_RS14070 (WP_229722311.1, 348 aa), GT347_RS25800 (WP_160554908.1, 321 aa)
  L-threonine = 2-oxobutanoate + NH4(+)
- IlvB, Acetolactate synthase large subunit (COG0028; EC 2.2.1.6): GT347_RS02200 (WP_160550420.1, 602 aa), GT347_RS02450 (WP_160550464.1, 594 aa), GT347_RS06195 (WP_160551132.1, 194 aa), GT347_RS15555 (WP_160553048.1, 532 aa), GT347_RS21470 (WP_160554130.1, 589 aa), GT347_RS23230 (WP_160554448.1, 560 aa), GT347_RS24855 (WP_160554743.1, 527 aa)
  2 pyruvate + H(+) = (2S)-2-acetolactate + CO2
- IlvH, Acetolactate synthase small subunit (COG0440; EC 2.2.1.6): GT347_RS02195 (WP_160550419.1, 163 aa)
  2 pyruvate + H(+) = (2S)-2-acetolactate + CO2
- IlvD, Dihydroxyacid dehydratase (COG0129; EC 4.2.1.9): GT347_RS03640 (WP_160550667.1, 605 aa), GT347_RS15560 (WP_160553049.1, 598 aa), GT347_RS22435 (WP_160554300.1, 594 aa), GT347_RS23590 (WP_160554510.1, 560 aa), GT347_RS25995 (WP_160554943.1, 588 aa)
  (2R)-2,3-dihydroxy-3-methylbutanoate = 3-methyl-2-oxobutanoate + H2O
- LeuA, Isopropylmalate synthase (COG0119; EC 2.3.3.13): GT347_RS02180 (WP_160550417.1, 565 aa), GT347_RS07480 (WP_160551364.1, 313 aa), GT347_RS13170 (WP_160552436.1, 334 aa), GT347_RS15850 (WP_160553124.1, 302 aa)
  3-methyl-2-oxobutanoate + acetyl-CoA + H2O = (2S)-2-isopropylmalate + CoA + H(+)
- LeuC, 3-isopropylmalate dehydratase large subunit (COG0065; EC 4.2.1.33): GT347_RS05150 (WP_160550942.1, 660 aa), GT347_RS05945 (WP_160551086.1, 430 aa), GT347_RS17710 (WP_160553462.1, 424 aa), GT347_RS19060 (WP_160553706.1, 467 aa), GT347_RS23740 (WP_160554538.1, 473 aa), GT347_RS26935 (WP_229722564.1, 469 aa)
  (2R,3S)-3-isopropylmalate = (2S)-2-isopropylmalate
- LeuD, 3-isopropylmalate dehydratase small subunit (COG0066; EC 4.2.1.33): GT347_RS05150 (WP_160550942.1, 660 aa), GT347_RS05950 (WP_160551087.1, 179 aa), GT347_RS17705 (WP_160553461.1, 165 aa), GT347_RS19055 (WP_160553705.1, 202 aa), GT347_RS23735 (WP_160554537.1, 217 aa), GT347_RS26930 (WP_160555110.1, 204 aa)
  (2R,3S)-3-isopropylmalate = (2S)-2-isopropylmalate
- IlvE, Branched-chain amino acid aminotransferase (COG0115; EC 2.6.1.42): GT347_RS14190 (WP_160552772.1, 314 aa), GT347_RS14335 (WP_160552822.1, 583 aa), GT347_RS17660 (WP_160553452.1, 305 aa)
  L-leucine + 2-oxoglutarate = 4-methyl-2-oxopentanoate + L-glutamate
- AspB, Alanine aminotransferase (COG0436; EC 2.6.1.2): GT347_RS00245 (WP_160555151.1, 385 aa), GT347_RS00655 (WP_160555157.1, 399 aa), GT347_RS00715 (WP_160555158.1, 409 aa), GT347_RS01015 (WP_160550212.1, 404 aa), GT347_RS11390 (WP_160552063.1, 400 aa), GT347_RS11450 (WP_229722841.1, 384 aa), GT347_RS16620 (WP_160553270.1, 410 aa), GT347_RS16740 (WP_160553291.1, 415 aa), GT347_RS22090 (WP_160554239.1, 405 aa), GT347_RS22365 (WP_229722432.1, 404 aa), GT347_RS23810 (WP_160554551.1, 407 aa)
  L-alanine + 2-oxoglutarate = pyruvate + L-glutamate
Not found in this genome: IlvC (COG0059), TyrB (COG1448)

Pathway or system: Isoleucine, leucine, valine biosynthesis.
